Organism: Streptomyces lydicus. Proteins placed by automatic annotation (unreviewed entries).

Member: N-acylneuraminate cytidylyltransferase (EC 2.7.7.43). Genes: SL103_31280 (A0A1D7VTQ6)
  an N-acylneuraminate + CTP = a CMP-N-acyl-beta-neuraminate + diphosphate [RHEA:11344]

Pathway: N-acetylneuraminate metabolism (amino-sugar metabolism) in Streptomyces lydicus.
